EMBL GEMs Oenococcus oeni PSU 1: Carbohydrates and related molecules
Organism: Oenococcus oeni PSU 1
11 reactions and 7 genes.
The model file names no subsystems; reactions are grouped by the subsystem or pathway that their identifiers have in BiGG, VMH, KEGG or MetaCyc, so a group may be only a fragment of its pathway.

- L-Arabinose + H+ + NADPH <-> NADP+ + L Arabinitol in the cytosol. Arabinose reductase (EC 1.1.1.2, 1.1.1.21), encoded by WP_002823646.1.
- H2O + Cellobiose -> 2 D-Glucose in the extracellular space. Beta glucosidase  cellobiose (EC 3.2.1.21, 3.2.1.74), encoded by WP_079994132.1.
- H2O + Alpha Methyl D glucoside -> D-Glucose + Methanol in the extracellular space. Beta glucosidase  methyl alpha D glucoside (EC 3.2.1.21), encoded by WP_079994132.1.
- H2O + Beta Methylglucoside -> D-Glucose + Methanol in the extracellular space. Beta glucosidase (EC 3.2.1.21), encoded by WP_079994132.1.
- 2 Glyoxylate + H+ -> CO2 + 2 Hydroxy 3 oxopropanoate in the cytosol. Glyoxalate carboligase (EC 4.1.1.47), encoded by WP_002823655.1.
- (R)-Glycerate + NAD+ <-> H+ + NADH + 2 Hydroxy 3 oxopropanoate in the cytosol. 2 hydroxy 3 oxopropionate reductase  NAD (EC 1.1.1, 1.1.1.60), encoded by J3U91_RS01215 [WP_002817925_1].
- ATP + D Gluconate -> 6-Phospho-D-gluconate + ADP + H+ in the cytosol. Gluconokinase (EC 2.7.1.12), encoded by WP_002822166.1.
- ATP + 2-Inosose -> ADP + Dihydroxyacetone phosphate + 2 H+ + Malonate semialdehyde in the cytosol. Inositol catabolic reactions  lumped, no gene assigned.
- 2 H2O + Dextrin -> 2 D-Glucose in the cytosol. Maltodextrin glucosidase  dextrin, encoded by J3U91_RS00185 [WP_002817968_1].
- H2O + Salicin 6-phosphate -> D-Glucose 6-phosphate + 2 Hydroxymethyl phenol in the cytosol. Salicin 6 phosphate glucohydrolase (EC 3.2.1.86), encoded by WP_011677427.1.
- FADH2 [cytosol] + 2 H+ [extracellular space] + Menaquinone 7 [cytosol] -> FAD [cytosol] + 2 H+ [cytosol] + Menaquinol 7 [cytosol]. Succinate dehydrogenase, no gene assigned.

Genes: WP_002823646.1, WP_079994132.1, WP_002823655.1, WP_002822166.1, J3U91_RS01215, J3U91_RS00185, WP_011677427.1